Heme A biosynthesis in Azospirillum thermophilum

Class: Porphyrin-containing compound metabolism. Proteins placed by automatic annotation (unreviewed entries).

Sub-pathway: heme A from heme O
Step 1 of 1: heme a synthase (EC 1.17.99.9). Genes: ctaA (DEW08_17465, A0A2S2CTE9)
  Fe(II)-heme o + 2 A + H2O = Fe(II)-heme a + 2 AH2 [RHEA:63388]
